Pathway: D-Amino acid metabolism - Billgrantia antri
KEGG pathway hsv00470
Organism: Billgrantia antri (Prokaryotes > Bacteria > other Gammaproteobacteria > Billgrantia)
Genes are placed on KEGG's reference pathway by orthology. The organism may not use every step.
Class: Metabolism > Metabolism of other amino acids

## Hydroxyproline degradation, trans-4-hydroxy-L-proline => 2-oxoglutarate (module M00948, partly present)
1. Hydroxyproline <=> cis-4-Hydroxy-D-proline. Reaction R03296. No gene is listed for this step.
2. cis-4-Hydroxy-D-proline => 1-Pyrroline-4-hydroxy-2-carboxylate. cis-4-Hydroxy-D-proline + Acceptor <=> 1-Pyrroline-4-hydroxy-2-carboxylate + Reduced acceptor (R11428, EC 1.5.99.-). Catalysed by D-hydroxyproline dehydrogenase: HNO53_01200.
3. 1-Pyrroline-4-hydroxy-2-carboxylate => 2,5-Dioxopentanoate. Reaction R02280. No gene is listed for this step.
4. 2,5-Dioxopentanoate => 2-Oxoglutarate. 2,5-Dioxopentanoate + NADP+ + H2O <=> 2-Oxoglutarate + NADPH + H+ (R00264, EC 1.2.1.26). Catalysed by 2,5-dioxopentanoate dehydrogenase: HNO53_00205, HNO53_06440, HNO53_06515.

## Further reactions
  L-Arginine <=> D-Arginine (R00567, EC 5.1.1.10). Catalysed by amino-acid racemase: HNO53_03605.
  L-Alanine <=> D-Alanine (R00401, EC 5.1.1.1). Catalysed by alanine racemase: alr (HNO53_15960).
  D-Alanine => D-Alanyl-D-alanine. ATP + 2 D-Alanine <=> ADP + Orthophosphate + D-Alanyl-D-alanine (R01150, EC 6.3.2.4). Catalysed by D-alanine-D-alanine ligase: HNO53_13675.
  L-Glutamine <=> D-Glutamine (R00579, EC 5.1.1.10). Catalysed by amino-acid racemase: HNO53_03605.
  D-Glutamine => D-Glutamate. D-Glutamine + H2O <=> D-Glutamate + Ammonia (R01579, EC 3.5.1.2). Catalysed by glutaminase: glsB (HNO53_21050).
  D-Glutamate => UDP-N-acetylmuramoyl-L-alanyl-D-glutamate. ATP + UDP-N-acetylmuramoyl-L-alanine + D-Glutamate <=> ADP + Orthophosphate + UDP-N-acetylmuramoyl-L-alanyl-D-glutamate (R02783, EC 6.3.2.9). Catalysed by UDP-N-acetylmuramoylalanine--D-glutamate ligase: HNO53_13695.
  L-Glutamate <=> D-Glutamate (R00260, EC 5.1.1.3). Catalysed by glutamate racemase: HNO53_07540.
  L-Serine <=> D-Serine (R00589, EC 5.1.1.10). Catalysed by amino-acid racemase: HNO53_03605.
  L-Ornithine <=> D-Ornithine (R00672, EC 5.1.1.10). Catalysed by amino-acid racemase: HNO53_03605.
  L-Cysteine <=> D-Cysteine (R00903, EC 5.1.1.10). Catalysed by amino-acid racemase: HNO53_03605.
  L-Proline <=> D-Proline (R01255, EC 5.1.1.4). Catalysed by proline racemase: HNO53_01270, HNO53_03205.
  LL-2,6-Diaminoheptanedioate <=> meso-2,6-Diaminoheptanedioate (R02735, EC 5.1.1.7). Catalysed by diaminopimelate epimerase: dapF (HNO53_20215).
  meso-2,6-Diaminoheptanedioate => L-Lysine. meso-2,6-Diaminoheptanedioate <=> L-Lysine + CO2 (R00451, EC 4.1.1.20). Catalysed by diaminopimelate decarboxylase: lysA (HNO53_20210).
  L-Lysine <=> D-Lysine (R00460, EC 5.1.1.10). Catalysed by amino-acid racemase: HNO53_03605.
